Histidine metabolism - Indolivaga capnocytophagoides SMU001
KEGG pathway icn00340
Organism: Indolivaga capnocytophagoides SMU001
Genes are placed on KEGG's reference pathway by orthology. The organism may not use every step.
Only part of this genome's gene assignments is listed here.
Class: Metabolism > Amino acid metabolism

## Reactions
- D-erythro-1-(Imidazol-4-yl)glycerol 3-phosphate => 3-(Imidazol-4-yl)-2-oxopropyl phosphate. D-erythro-1-(Imidazol-4-yl)glycerol 3-phosphate <=> 3-(Imidazol-4-yl)-2-oxopropyl phosphate + H2O (R03457, EC 4.2.1.19). Catalysed by imidazoleglycerol-phosphate dehydratase / histidinol-phosphatase: hisB (DCPSUM001_01700).
- 3-(Imidazol-4-yl)-2-oxopropyl phosphate <=> L-Histidinol phosphate. L-Histidinol phosphate + 2-Oxoglutarate <=> 3-(Imidazol-4-yl)-2-oxopropyl phosphate + L-Glutamate (R03243, EC 2.6.1.9). Catalysed by histidinol-phosphate aminotransferase: hisC_1 (DCPSUM001_01710), hisC_2 (DCPSUM001_36920).
- L-Histidinol phosphate => L-Histidinol. L-Histidinol phosphate + H2O <=> L-Histidinol + Orthophosphate (R03013, EC 3.1.3.15). Catalysed by imidazoleglycerol-phosphate dehydratase / histidinol-phosphatase: hisB.
